ornithine-citrulline shuttle

Organism: Carica papaya
Source: PapayaCyc enzyme list, placed on PMN pathways by enzyme name (computationally predicted pathway/genome database)

Reactions in order:
1. ammonium + L-glutamate + ATP => H+ + L-glutamine + ADP + phosphate (EC 6.3.1.2; GLUTAMINESYN-RXN)
   enzyme: glutamine synthetase, encoded by EVM.TU.SUPERCONTIG_298.1, EVM.TU.SUPERCONTIG_3.364, EVM.TU.SUPERCONTIG_5.155, EVM.TU.SUPERCONTIG_116.73, EVM.TU.SUPERCONTIG_16.50
2. 2 ATP + L-glutamine + hydrogen carbonate + H2O => L-glutamate + carbamoyl phosphate + 2 ADP + phosphate + 2 H+ (EC 6.3.5.5; CARBPSYN-RXN)
   enzyme: carbamoyl phosphate synthetase, encoded by EVM.TU.SUPERCONTIG_318.8, EVM.TU.SUPERCONTIG_81.16, EVM.TU.SUPERCONTIG_42.92
3. L-ornithine + carbamoyl phosphate <=> H+ + L-citrulline + phosphate (EC 2.1.3.3; ORNCARBAMTRANSFER-RXN)
   enzyme: ornithine carbamoyltransferase, encoded by EVM.TU.SUPERCONTIG_1000.1
   follows step 8
4. L-citrulline [in] => L-citrulline [out] (TRANS-RXN-227)
   enzyme: arginine/citrulline exchanger, encoded by evm.TU.contig_28192.2
5. L-citrulline [in] => L-citrulline [out] (TRANS-RXN-228)
   no enzyme is linked to this step in the database
6. H+ + L-citrulline + phosphate => L-ornithine + carbamoyl phosphate (EC 2.1.3.3; RXN-13482)
   no enzyme is linked to this step in the database
7. L-ornithine [in] => L-ornithine [out] (TRANS-RXN-229)
   no enzyme is linked to this step in the database
8. L-ornithine [in] => L-ornithine [out] (TRANS-RXN-230)
   enzyme: ornithine/ornithine exchanger, encoded by evm.TU.contig_28192.2
9. carbamoyl phosphate + ADP + H2O + H+ <=> ammonium + hydrogen carbonate + ATP (EC 2.7.2.2; CARBAMATE-KINASE-RXN)
   enzyme: carbamate kinase, encoded by EVM.TU.SUPERCONTIG_318.8, EVM.TU.SUPERCONTIG_81.16, EVM.TU.SUPERCONTIG_42.92
   follows step 6

Genes (10): EVM.TU.SUPERCONTIG_298.1, EVM.TU.SUPERCONTIG_3.364, EVM.TU.SUPERCONTIG_5.155, EVM.TU.SUPERCONTIG_116.73, EVM.TU.SUPERCONTIG_16.50, EVM.TU.SUPERCONTIG_318.8, EVM.TU.SUPERCONTIG_81.16, EVM.TU.SUPERCONTIG_42.92, EVM.TU.SUPERCONTIG_1000.1, evm.TU.contig_28192.2

Identifier: PWY-7060
Pathway class: Photosynthesis
Linked pathways: CO2 -> Calvin-Benson-Bassham cycle

Summary (from the reference record of this pathway):
In plants photorespiratory glycine oxidation in leaf mitochondria yields ammonia in large amounts. The excessive amount of cytotoxic ammonia inside mitochondria is refixed into glutamate in the chloroplasts [PMID 19555410] since the critical enzyme glutamate synthase (GOGAT) is exclusively located in the chloroplasts. However our knowledge about how ammonia is shuffled from mitochondria into chloroplasts is incomplete. The original thoughts are that ammonia itself is either actively or passively transported into chloroplasts and it is in the chloroplasts where ammonia is refixed. Two other proposals emerged since the discovery of a mitochondrial localized glutamine synthase which suggested that ammonia is refixed into glutamine within mitochondria [PMID 15273293] and transported, in the form of either glutamine [PMID 16143558] or citrulline [PMID 15273293, 8278506] into chloroplasts thereafter. In the form of citrulline, the ornithine-citrulline shuttle not only transfers ammonia from mitochondria to chloroplasts, it also simultaneously transfers one molecule of CO2 that is released from photorespiration back into chloroplasts for refixation. However, this proposed dual-functional shuttle comes with an energy cost. Comparing to the conventional proposal of direct ammonia transfer, it would consume two additional molecules of ATP. On the other hand, the glutamine-glutamate shuttle although only transfers ammonia would not cost any additional energy [PMID 16143558]. Up to date, there is not enough evidence to distinguish which one(s) of the three scenarios operate in vivo.
